# Riboflavin metabolism - Aquimarina rhodophyticola
KEGG pathway arho00740
Organism: Aquimarina rhodophyticola (Prokaryotes > Bacteria > Bacteroidota > Aquimarina)
Projected from a reference pathway through KEGG orthologs, so not all of it need apply to this organism.
Only part of this genome's gene assignments is listed here.
Class: Metabolism > Metabolism of cofactors and vitamins

Reactions
* GTP => 2,5-Diamino-6-(5-phospho-D-ribosylamino)pyrimidin-4(3H)-one. GTP + 4 H2O <=> Formate + 2,5-Diamino-6-(5-phospho-D-ribosylamino)pyrimidin-4(3H)-one + 2 Orthophosphate (R00425, EC 3.5.4.25). Catalysed by 3,4-dihydroxy 2-butanone 4-phosphate synthase / GTP cyclohydrolase II: ribB (ACE939_04540).
* 2,5-Diamino-6-(5-phospho-D-ribosylamino)pyrimidin-4(3H)-one => 5-Amino-6-(5'-phosphoribosylamino)uracil. 2,5-Diamino-6-(5-phospho-D-ribosylamino)pyrimidin-4(3H)-one + H2O <=> 5-Amino-6-(5'-phosphoribosylamino)uracil + Ammonia (R03459, EC 3.5.4.26). Catalysed by diaminohydroxyphosphoribosylaminopyrimidine deaminase / 5-amino-6-(5-phosphoribosylamino)uracil reductase: ribD (ACE939_02510).
* 5-Amino-6-(5'-phosphoribosylamino)uracil => 5-Amino-6-(5'-phospho-D-ribitylamino)uracil. 5-Amino-6-(5'-phospho-D-ribitylamino)uracil + NADP+ <=> 5-Amino-6-(5'-phosphoribosylamino)uracil + NADPH + H+ (R03458, EC 1.1.1.193). Catalysed by diaminohydroxyphosphoribosylaminopyrimidine deaminase / 5-amino-6-(5-phosphoribosylamino)uracil reductase: ribD.
* D-Ribulose 5-phosphate => L-3,4-Dihydroxybutan-2-one 4-phosphate. D-Ribulose 5-phosphate <=> L-3,4-Dihydroxybutan-2-one 4-phosphate + Formate (R07281, EC 4.1.99.12). Catalysed by 3,4-dihydroxy 2-butanone 4-phosphate synthase / GTP cyclohydrolase II: ribB.
* 5-Amino-6-(1-D-ribitylamino)uracil + L-3,4-Dihydroxybutan-2-one 4-phosphate => 6,7-Dimethyl-8-(D-ribityl)lumazine. 5-Amino-6-(1-D-ribitylamino)uracil + L-3,4-Dihydroxybutan-2-one 4-phosphate <=> 6,7-Dimethyl-8-(D-ribityl)lumazine + 2 H2O + Orthophosphate (R04457, EC 2.5.1.78). Catalysed by 6,7-dimethyl-8-ribityllumazine synthase: ribH (ACE939_09075).
* Reduced FMN => Dimethylbenzimidazole. Reduced FMN + Oxygen <=> Dimethylbenzimidazole + D-Erythrose 4-phosphate + H2O (R09083, EC 1.13.11.79). Catalysed by 5,6-dimethylbenzimidazole synthase: bluB (ACE939_03335).
